Organism: Bathycoccus prasinos
Source: PlantRegMap (part 2 of 2)
Method: promoter scan with the factor's binding motif, no further support

Genes with the motif in their promoter, continued:
Bathy15g01710 Bathy12g01320 Bathy11g01030 Bathy02g01300 Bathy03g03080 Bathy16g01590 Bathy13g02000 Bathy06g01750 Bathy01g02740 Bathy11g01790 Bathy15g02110 Bathy10g00920 Bathy15g00700 Bathy09g04320 Bathy03g02480 Bathy18g01330 Bathy02g01320 Bathy14g02610 Bathy01g03230 Bathy15g02230 Bathy05g00020 Bathy02g05150 Bathy12g03100 Bathy12g03600 Bathy01g06840
Bathy03g01510 Bathy06g02900 Bathy16g02290 Bathy06g00890 Bathy03g03580 Bathy02g04200 Bathy14g01430 Bathy02g00870 Bathy01g02480 Bathy15g02540 Bathy05g00440 Bathy02g00850 Bathy16g01340 Bathy08g03340 Bathy15g02430 Bathy01g00280 Bathy06g02910 Bathy19g00340 Rpl6 Bathy13g00640 Bathy06g04370 Bathy14g02930 Bathy01g06540 Bathy07g02100 Bathy16g02390
Bathy13g00220 Bathy17g00460 Bathy14g02530 Bathy05g00230 Bathy02g04990 Bathy11g03870 BathyCg00240 Bathy05g02800 Bathy14g03040 Bathy12g00460 Bathy11g01610 Bathy01g02150 Bathy03g01100 Bathy13g00390 Bathy15g00300 Bathy13g02230 Bathy02g00780 Bathy06g01560 Bathy11g00950 Bathy05g03200 Bathy05g04080 Bathy12g02180 Bathy06g02240 Bathy13g00330 Bathy03g01590
Bathy06g04500 Bathy10g01110 Bathy14g01260 Bathy15g01630 Bathy06g02690 Bathy15g00210 Bathy07g03620 Bathy01g01430 Bathy11g01850 Bathy10g03280 Bathy16g00370 Bathy08g04680 Bathy07g02140 Bathy15g00340 Bathy14g03320 Bathy10g03900 Bathy06g03610 Bathy06g02140 Bathy10g03190 Bathy07g04580 Bathy14g00180 Bathy08g02880 Bathy19g00350 Bathy02g01880 Bathy13g02750
Bathy02g04190 Bathy09g00990 Bathy03g01740 Bathy05g00680 BathyMg00265 Bathy15g00050 Bathy04g03250 Bathy03g00860 Bathy04g04720 Bathy12g02340 Bathy05g02080 Bathy17g01160 Bathy01g02820 Bathy12g00340 Bathy06g04800 Bathy09g01580 Bathy04g02070 Bathy12g00290 Bathy14g01450 Bathy09g03470 Bathy18g00040 Bathy10g02260 Bathy07g01030 Bathy03g04130 Bathy02g00830
Bathy07g00030 Bathy01g00360 Bathy10g01730 Bathy02g04650 Bathy07g03060 Bathy17g00930 Bathy05g02670 Bathy14g00730 Bathy05g01130 Bathy17g00200 Bathy07g04400 Bathy04g01180 Bathy10g01960 Bathy14g00770 Bathy10g00160 Bathy18g00680 Bathy01g07120 Bathy06g04000 Bathy04g01010 Bathy15g00450 Bathy07g03790 Bathy10g00210 Bathy12g01660 Bathy16g02130 Bathy05g00470
Bathy07g03520 Bathy05g01260 Bathy01g05410 Bathy06g04240 Bathy04g00600 Bathy09g00710 Bathy01g03500 Bathy06g02350 Bathy18g01060 Bathy04g00880 Bathy11g01600 RPL36 Bathy02g06040 Bathy13g01690 Bathy19g00630 Bathy06g00540 Bathy09g01540 Bathy19g00480 Bathy10g00530 Bathy02g05880 Bathy04g02690 Bathy10g00170 Bathy15g00740 Bathy08g04140 Bathy09g00290
Bathy03g02370 Bathy04g00390 Bathy18g01130 Rpl20 Bathy03g00110 Bathy06g00250 Bathy02g05860 Bathy04g03770 Bathy14g01360 Bathy06g04940 Bathy12g02750 Bathy13g01070 Bathy15g01540 Bathy12g00010 Bathy08g00360 Bathy12g01440 Bathy15g01060 Bathy04g03150 Bathy04g03100 Bathy19g00100 Bathy03g00280 Bathy08g03500 Bathy08g01950 Bathy05g03800 Bathy05g05170
Bathy04g03070 Bathy01g03070 Bathy07g02300 Bathy17g00810 Bathy06g00060 Bathy19g00680 Bathy03g02000 Bathy19g00260 Bathy07g00230 Bathy03g00820 Bathy08g00660 Bathy03g05520 Bathy01g02010 Bathy04g05030 Bathy07g01090 Bathy18g00220 Bathy01g07370 ATP6V0D1 Bathy07g03940 Bathy01g05720 Bathy01g06900 Bathy01g05180 Bathy14g01640 Bathy13g02780 Bathy11g03490
Bathy06g00360 Bathy10g02100 Bathy14g02200 Bathy03g00490 Bathy15g00390 Bathy08g02870 Bathy11g00940 Bathy05g00060 Bathy09g02030 Bathy15g00690 Bathy03g04470 Bathy07g00670 Bathy15g00440 Bathy01g03090 Bathy06g01630 Bathy03g05670 Bathy09g00890 Bathy16g00020 Bathy17g00740 Bathy18g00570 Bathy12g02200 Bathy06g00760 Bathy03g03590 Bathy09g00970 Bathy14g01960
Bathy03g01650 Bathy06g04950 Bathy01g07080 Bathy06g04510 Bathy02g01960 Bathy03g00590 Bathy18g00210 Bathy07g03340 Bathy08g02860 Bathy15g01080 Bathy02g02390 Bathy05g00460 Bathy11g01300 Bathy15g01370 Bathy02g03080 Bathy11g01780 Bathy14g02240 Bathy10g04050 Bathy01g03020 Bathy09g02200 Bathy05g02870 Bathy14g01540 Bathy08g00340 Bathy17g00230 Bathy19g00175
Bathy10g00070 Bathy04g03110 Bathy01g06090 Bathy05g04640 Bathy10g00220 Bathy06g04410 Bathy12g02600 Bathy09g02380 Bathy10g04100 Bathy08g00610 Bathy14g01940 Bathy14g03370 Bathy15g01720 Bathy12g00720 Bathy06g00970 Bathy03g01580 Bathy10g01440 Bathy03g05530 Bathy16g01760 Bathy08g02820 Bathy03g00170 Bathy05g02690 Bathy01g04020 Bathy11g01860 Bathy10g00960
Bathy08g03220 Bathy02g05870 Bathy07g00760 Bathy03g02500 Bathy11g03740 Bathy01g05910 Bathy06g05150 Bathy07g03120 Bathy09g03190 Bathy16g01830 Bathy02g02190 Bathy04g02970 Bathy01g04160 Bathy02g03480 Bathy06g04400 Bathy05g00490 Bathy03g04050 Bathy16g01310 Bathy01g03180 Bathy07g01520 Bathy09g03070 Bathy05g03080 Bathy01g02040 Bathy05g03440 Bathy05g00890
Bathy02g03450 Bathy08g00350 Bathy09g03540 Bathy08g00330 Bathy03g02950 Bathy03g00430 Bathy03g03020 Bathy06g02340 Bathy04g01620 Bathy12g01830 Bathy01g05690 nad6 Bathy14g01310 PsbE Bathy08g01150 Bathy10g02770 Bathy18g00820 Bathy01g07350 Bathy08g01100 Bathy08g00600 Bathy12g00450 Bathy11g03760 Bathy12g03080 Bathy13g00950 Bathy16g01720
Bathy08g04940 Bathy07g00440 Bathy17g01140 Bathy06g01660 Bathy13g01380 Bathy12g02670 Bathy03g00480 Bathy01g05490 Bathy08g02920 Bathy01g00650 Bathy01g05840 Bathy07g00750 Bathy09g02980 Bathy07g04440 Bathy14g00490 Bathy03g05160 Bathy06g00370 Bathy10g00540 Bathy01g06940 Bathy14g01780 Bathy04g00870 Bathy01g02720 Bathy06g03290 Bathy09g02190 Bathy02g00860
Bathy19g00640 Bathy13g00240 Bathy14g02100 Bathy04g03470 Bathy05g01300 Bathy05g00160 Bathy17g01620 Bathy05g05180 Bathy11g00290 Bathy01g05260 Bathy01g00590 Bathy04g00720 Bathy13g01420 Bathy18g00300 Bathy14g01070 Bathy07g01780 Bathy08g03280 Bathy14g03470 Bathy04g04260 Bathy06g00300 Bathy09g00700 Bathy03g03360 Bathy07g00830 Bathy11g02550 Bathy01g03540
Bathy06g01940 Bathy04g03210 Bathy16g01380 Bathy03g02720 Bathy15g01020 Bathy04g01650 Bathy15g00330 Bathy18g01380 Bathy05g00700 Bathy02g01950 Bathy17g00520 Bathy06g04710 Bathy09g04330 Bathy14g00270 Bathy03g03420 Bathy06g02480 Bathy12g00180 nad9 Bathy05g00850 Bathy14g02540 Bathy14g03070 Bathy18g00730 Bathy11g02540 Bathy01g02490 Bathy12g03640
Bathy14g03020 Bathy11g02350 Bathy07g04480 Bathy10g00940 Bathy10g00320 Bathy18g00490 Bathy08g04945 Bathy02g01130 Bathy09g00260 Bathy15g00350 Bathy12g00540 Bathy10g03780 Bathy01g04540 Bathy02g05660 Bathy18g01470 Bathy15g02740 Bathy02g05520 Bathy03g04070 Bathy10g02750 Bathy05g02430 Bathy01g06480 Bathy11g02740 Bathy07g03250 Bathy05g03690 Bathy16g01790
Bathy11g02500 Bathy14g02450 Bathy16g02420 Bathy05g01650 Bathy03g05110 Bathy02g01970 Bathy09g03150 Bathy07g02610 Bathy01g05120 Bathy15g02410 Bathy01g06060 Bathy19g00460 Bathy08g04520 Bathy09g02770 Bathy15g01740 Bathy04g03430 Bathy08g00760 Bathy08g02400 Bathy14g00920 Bathy09g03970 Bathy04g00020 Bathy04g03740 Bathy03g00990 Bathy03g02570 Bathy09g02740
Bathy05g04190 Bathy03g00360 Bathy03g02490 Bathy03g00890 Bathy16g01200 Bathy15g01760 Bathy08g01020 Bathy09g01120 Bathy17g00750 Bathy06g03920 Bathy01g01240 Bathy15g01260 Bathy05g00980 Bathy02g02130 Bathy17g00040 Bathy17g00900 Bathy11g00360 Bathy05g01010 Bathy06g03020 Bathy04g01980 Bathy02g05510 Bathy02g01000 Bathy14g02830 Bathy07g03300 Bathy06g01240
Bathy06g03910 Rps18 Bathy04g03440 Bathy08g01300 Bathy16g00210 Bathy18g00260 Bathy06g01230 Bathy07g03550 Bathy06g02850 Bathy03g01130 Bathy01g05560 Bathy03g03570 Bathy18g01070 Bathy08g02990 Bathy09g04070 Bathy05g00640 Bathy04g03500 Bathy10g03570 Bathy08g03740 Bathy14g02080 Bathy08g04040 Bathy11g01420 Bathy03g04430 Bathy16g01400 Bathy12g03220
Bathy19g00550 Bathy11g00610 Bathy12g03380 Bathy02g04790 Bathy11g00380 Bathy03g01350 Bathy05g01410 Bathy12g01400 Bathy09g04540 Bathy06g04680 Bathy05g04950 Bathy07g03560 Bathy12g03610 Bathy11g03300 Bathy06g00720 Bathy18g00670 Bathy07g03000 Bathy13g00160 Bathy10g01190 Bathy02g01770 Bathy12g01820 Bathy01g00970 Bathy01g00370 Bathy06g02120 Bathy12g01750
Bathy18g00500 Bathy06g01760 Bathy11g02950 Bathy05g01910 Bathy01g00960 Bathy08g03520 Bathy15g02240 Bathy06g02920 Bathy07g02390 Bathy03g04920 Bathy12g00940 Bathy10g02070 Bathy03g04880 Bathy10g01060 Bathy18g00440 Bathy01g05830 Bathy05g03700 Bathy07g03350 Bathy01g01050 RLP24 Bathy15g02700 Bathy12g02300 Bathy09g00850 Bathy15g00590 Bathy11g03450
Bathy12g00680 Bathy07g04540 Bathy06g04040 Bathy09g04220 Bathy07g01050 Bathy07g02210 Bathy11g03420 Bathy01g02140 Bathy04g04250 Bathy11g00010 Bathy01g06750 Bathy16g01120 Bathy10g04000 Bathy09g04300 Bathy11g02610 Bathy01g00480 Bathy06g02780 Bathy05g01020 Bathy08g02230 Bathy05g04750 Bathy18g00160 Bathy12g02780 Bathy01g00750 Bathy08g01360 Bathy07g03510
Bathy17g00760 Bathy01g05010 Bathy01g04840 Bathy01g03260 Bathy05g01710 Bathy15g00150 Bathy08g04480 Bathy17g00570 Bathy06g02190 Bathy03g04750 Bathy01g05320 Bathy04g00890 Bathy10g03010 Bathy05g04840 Bathy03g02510 Bathy19g00050 Bathy08g02600 Bathy16g01330 Bathy01g05890 Bathy08g05050 Bathy18g00630 Bathy02g02500 Bathy14g00190 Bathy02g05600 Bathy07g02990
Bathy06g00040 Bathy03g03720 Bathy04g03960 Bathy02g00340 Bathy18g01230 Atp9 Bathy01g02020 Bathy14g00690 Bathy04g02160 Bathy17g00390 atp8 Bathy16g00900 Bathy14g02370 Bathy09g02960 Bathy01g02420 Bathy08g03760 Bathy02g05790 Bathy14g00150 Bathy09g03750 Bathy11g01800 Bathy06g04380 Bathy01g07330 Bathy19g00560 Bathy06g02790 Bathy04g02340
Bathy03g04080 Bathy08g02650 Bathy07g00610 Bathy15g00670 Bathy05g04120 Bathy02g02030 Bathy16g02210 Bathy03g01530 Bathy05g01690 Bathy03g01210 Bathy16g01520 Bathy03g01370 Bathy09g02440 Bathy10g02970 Bathy17g01040 Rps11 Bathy05g02270 Bathy01g02280 Bathy16g01270 Bathy14g01910 Bathy15g00680 Bathy14g00620 Bathy05g03470 Bathy15g00950 IleS
Bathy06g01210 Bathy05g00130 Bathy02g05690 Bathy18g00150 Bathy02g00930 Bathy06g04290 Bathy10g00860 Bathy06g03630 Bathy14g02560 Bathy02g01660 Bathy02g04180 Bathy15g02310 Bathy01g01850 Bathy17g01890 Bathy14g01270 Bathy09g01960 Bathy18g00790 Bathy16g02310 Bathy13g00650 Bathy01g06850 Bathy11g02400 Bathy04g04390 Bathy01g00980 Bathy09g01730 Bathy02g05480
Bathy12g00190 Bathy09g04520 Bathy03g02200 Bathy14g03310 Bathy16g00860 Bathy08g00480 Bathy14g02220 Bathy07g03380 Bathy10g01810 Bathy07g01020 Bathy10g01560 Bathy03g05580 Bathy01g03750 Bathy09g02730 Bathy11g00300 Bathy09g00610 Bathy14g01660 Bathy08g04850 Bathy14g02210 Bathy01g05760 Bathy03g01800 Bathy04g01970 Bathy07g04850 Bathy08g00270 Bathy01g00050
Bathy15g00260 Bathy10g00330 Bathy02g01990 Bathy03g00390 Bathy16g02070 Bathy11g02180 Bathy12g00800 Bathy09g01760 Bathy10g00180 Bathy16g02250 Bathy06g00520 Bathy06g04820 Bathy03g05430 Bathy03g05540 Bathy01g00620 Bathy19g00580 Bathy06g00320 Bathy10g02120 Bathy06g04620 Bathy16g00340 Bathy07g04890 Bathy09g00140 Bathy12g00170 Bathy06g01590 Bathy03g04370
Bathy16g00030 Bathy10g02470 Bathy09g04200 Bathy10g01450 Bathy02g00350 Bathy08g01430 Bathy06g04490 Bathy08g04070 Bathy02g00770 Bathy01g02670 Bathy11g01220 Bathy12g02810 Bathy03g00800 Bathy11g03750 Bathy03g01090 Bathy14g02110 Bathy07g01380 Bathy02g03910 Bathy04g05010 Bathy10g01570 Bathy12g02690 Bathy02g05120 Bathy06g01310 Bathy04g03160 Bathy01g05790
Bathy04g02720 Bathy06g00030 Bathy15g01870 Bathy17g01360 Bathy01g04220 Bathy12g01330 Bathy14g03230 Bathy07g00770 Bathy03g02920 Bathy14g00780 Bathy03g04810 Bathy01g00560 Bathy10g03560 Bathy01g06270 Bathy02g01020 Bathy13g02970 Bathy04g04010 Bathy14g03080 Bathy14g01840 Bathy16g01390 Bathy15g02200 Bathy14g01610 Bathy03g04740 Bathy11g03430 Bathy02g04380
Bathy17g02100 Bathy02g03500 Bathy05g02920 Bathy10g01330 Bathy08g03480 Bathy16g02450 Bathy13g02590 Bathy15g02220 Bathy02g01730 Bathy08g01810 Bathy13g01490 Bathy09g00450 Bathy06g02200 Bathy06g04350 Bathy12g00790 Bathy14g03340 Bathy04g03170 Bathy15g02500 Bathy17g01670 Bathy14g03120 Bathy09g03650 Bathy11g03240 Bathy16g01500 Bathy03g01260 Bathy06g00870
Bathy05g01600 Bathy03g03730 Bathy11g02210 Bathy17g00830 Bathy10g01340 Bathy05g04470 Bathy17g02290 Bathy10g01870 Bathy02g03980 Bathy06g04310 Bathy04g03400 Bathy09g02650 Bathy16g00220 Bathy17g01640 Bathy01g05460 Bathy10g03760 Bathy14g01420 Bathy10g02270 Bathy16g01910 Bathy17g01980 Bathy13g00580 Bathy07g02780 Bathy08g02180 Bathy16g00450 Bathy09g00280
Bathy09g00580 Bathy17g00870 Bathy14g03150 Bathy04g00160 Bathy04g02740 Bathy09g01500 Rps3 Bathy05g03810 Bathy03g04300 Bathy19g00690 Bathy01g04180 Bathy03g01950 Bathy11g03660 Bathy09g01110 Bathy01g06010 Bathy03g00350 nad3 Bathy01g06630 Bathy07g04110 Bathy15g02660 Bathy12g03340 Bathy01g02320 Bathy05g03480 Bathy03g05170 Bathy06g01650
Bathy02g03090 Bathy12g03450 Bathy02g01510 Bathy18g00250 Bathy19g00300 Bathy07g00240 Bathy05g00570 Bathy11g01460 MAK16 Bathy11g01960 Bathy12g00520 Bathy12g00120 Bathy12g03210 Bathy06g03200 Bathy12g02250 Bathy15g00920 Bathy01g05640 Bathy10g01100 Rpl5 Bathy11g01140 Bathy05g00630 Bathy14g01210 Bathy08g00220 Bathy11g00680 Bathy07g00740
Bathy15g00580 Bathy04g04240 Bathy01g01590 Bathy05g02590 Bathy03g01310 Bathy06g02380 Bathy02g02380 Bathy05g04540 Bathy14g01935 Bathy13g00530 Bathy04g03380 Bathy16g00200 Bathy05g00530 Bathy16g00910 Bathy16g01780 Bathy03g02190 Bathy17g00250 Bathy09g02170 Bathy15g02210 Bathy16g01450 Bathy15g00510 Bathy11g00670 Bathy03g01010 Bathy12g03130 Bathy15g01110
Bathy02g00890 Bathy02g03110 Bathy06g04060 Bathy08g02290 Bathy01g01350 Bathy16g01610 Bathy08g02260 Bathy09g02450 Bathy10g00570 Bathy12g03740 Bathy14g00600 Bathy09g03980 Bathy01g01250 Bathy06g02720 Bathy10g00510 Bathy05g03450 Bathy03g00160 Bathy17g01990 Bathy13g01060 Bathy08g05020 Bathy05g02110 Bathy07g01870 Bathy10g03620 Bathy03g04340 Bathy01g06310
Bathy09g03990 Bathy01g01960 Bathy17g00310 InfA Bathy04g03200 Bathy07g01040 Bathy03g05270 Bathy08g04510 Bathy04g02260 Bathy13g00470 Bathy08g03390 Bathy01g05630 Bathy08g04200 Bathy01g00410 Bathy12g03560 Bathy05g04440 Bathy01g03980 Bathy15g02510 Bathy14g01130 Bathy12g03540 Bathy01g04670 Bathy09g02410 Bathy14g00070 Bathy09g03560 Bathy08g03840
Bathy14g00580 Bathy06g04730 Bathy17g00210 Bathy07g02770 Bathy07g03850 Bathy19g00090 Bathy01g06360 Bathy05g00080 Bathy03g03460 Bathy08g03960 Bathy13g02890 Bathy07g02500 Bathy04g04930 Bathy18g00380 Bathy08g00640 Bathy17g00500 RpoC1 Bathy14g03520 Bathy15g00480 Bathy01g04770 Bathy06g00610 Bathy07g00910 Bathy01g02680 Bathy11g00570 Bathy16g02500
Bathy13g00310 Bathy09g04210 Bathy10g00060 Bathy09g04380 Bathy01g04810 Bathy03g01160 Bathy07g04080 Bathy04g04520 Bathy14g02920 Bathy17g01090 Bathy01g06970 RpoC2 Rps13 Bathy16g01280 Bathy16g01540 Bathy16g00380 Bathy14g02880 Bathy03g00180 Bathy03g04170 Bathy04g01790 Bathy02g00030 Bathy03g05190 Bathy05g04500 Bathy10g02010 Bathy07g04090
Bathy12g00600 Bathy03g04780 Bathy04g03700 Bathy11g02730 Bathy10g00420 Bathy02g05450 Bathy05g04830 Bathy14g03280 Bathy01g00530 Bathy08g01290 Bathy11g01050 Bathy06g04830 Bathy02g05540 Bathy08g03000 Bathy13g02700 Bathy17g00410 Bathy17g01960 Bathy14g01190 Bathy09g03100 Bathy04g04420 Bathy03g02630 Bathy07g00640 Bathy01g05920 Bathy15g00900 Bathy03g05380
Bathy16g02200 Bathy14g02680 Bathy07g02730 Bathy17g01680 Bathy01g07380 Bathy04g03050 Bathy08g02610 Bathy02g00370 Bathy16g01530 Bathy07g03260 Bathy03g05350 Bathy17g02040 Bathy04g03930 Bathy07g02760 Bathy12g00110 Rps7 Bathy15g00530 Bathy08g03040 Bathy07g02680 Bathy02g04900 Bathy15g01230 Bathy13g00430 Bathy02g00100 Bathy17g00150 Bathy11g02260
Bathy06g04170 Bathy02g05810 Bathy11g02770 Bathy10g02160 Bathy03g00420 Bathy02g04420 Bathy01g06250 Bathy15g00290 Bathy01g00510 Bathy02g02900 Bathy17g02260 Bathy05g03870 Bathy14g02480 Bathy06g02470 Bathy01g02380 Bathy15g02090 Bathy07g00460 Bathy01g00700 Bathy11g01580 Bathy01g04370 Bathy05g02470 Bathy05g00240 Bathy17g02300 Bathy07g03610 Bathy14g02580
Bathy05g05160 Bathy10g01740 Bathy15g02280 Bathy13g01900 RPB2 Bathy03g04180 Bathy05g00010 Bathy18g00660 Bathy14g01980 Bathy13g00340 Bathy04g05070 Bathy03g02990 Bathy15g01670 Bathy01g04800 Bathy06g04520 Bathy09g04120 Bathy14g02300 Bathy07g01210 Bathy07g03670 Bathy09g00490 Bathy03g02810 Bathy04g02530 Bathy09g00730 Bathy09g00880 Bathy09g03400
Bathy06g04920 Bathy01g02400 Bathy02g05550 Bathy14g01050 Bathy06g01420 Bathy12g00320 Bathy08g00280 Bathy02g00365 Bathy03g04030 Bathy03g01080 Bathy04g01090 Bathy09g04060 Bathy10g01920 Rps8 Bathy17g02090 Bathy07g02620 Bathy05g05070 Bathy10g03790 Bathy03g00380 Bathy08g02410 Bathy08g00020 Bathy10g04200 Bathy10g03400 Bathy03g05360 Bathy12g01590
Bathy01g04850 Bathy16g02080 Bathy15g02570 Bathy01g00230 Bathy04g01720 Bathy07g00970 Bathy12g01550 Bathy10g03640 Bathy15g00720 Bathy04g02890 Bathy07g00950 Bathy02g00790 Bathy14g03220 Bathy08g04340 Bathy02g04860 Bathy12g00140 Bathy13g00600 Bathy12g02990 Bathy09g04660 Bathy13g02960 Bathy01g00820 Bathy01g05550 Bathy04g03510 Bathy10g03450 Bathy09g02090
Bathy08g01920 Bathy07g04620 Bathy18g01480 Bathy16g01550 Bathy05g02440 Bathy19g00190 Bathy14g02330 Bathy10g02920 Bathy15g01810 Bathy06g01570 Bathy06g00080 Bathy01g05080 Bathy08g01180 Bathy08g01010 Bathy13g02640 Bathy07g03080 Bathy12g02370 Bathy16g01580 Bathy05g00710 Bathy09g04370 Bathy11g02800 Bathy16g02360 Bathy03g01200 Bathy06g04780 TFIIA3
Bathy01g02230 PsbN Bathy11g00280 Bathy09g03740 Bathy01g05520 Bathy13g02090 Bathy10g03910 Bathy12g02790 Bathy17g01470 Bathy10g01250 Bathy13g01760 Bathy04g04150 Bathy08g00310 Bathy01g04890 Bathy07g00040 RpoB Bathy05g04200 Bathy04g04710 Bathy02g03190 Rps14 Bathy06g00940 Bathy14g02960 Bathy15g00240 Bathy05g01970 Bathy09g04530
Bathy11g03730 Bathy09g00510 Bathy04g04280 Bathy01g03320 Bathy09g01450 Bathy16g02490 Bathy10g00630 Bathy15g02580 Bathy03g02970 Bathy02g01110 Bathy17g00090 Bathy03g00270 Bathy10g00190 Bathy08g04320 Bathy12g03250 Bathy09g01640 Bathy09g00590 Bathy10g02480 Bathy13g01750 Bathy09g04140 Bathy06g01130 Bathy14g03090 Bathy01g06910 Bathy01g06950 Bathy03g00090
Bathy06g01250 Bathy04g02200 Bathy08g01580 Bathy10g00360 Bathy10g03890 Bathy02g00080 Bathy06g04160 Bathy12g00930 Bathy05g02280 Bathy16g00010 Bathy05g04970 Bathy14g00260 MGDG Bathy06g03930 Bathy01g04930 Bathy18g00770 Bathy01g06620 Bathy06g02270 Bathy02g00840 Bathy07g00600 Bathy08g03250 Bathy03g00540 Bathy01g00710 Bathy13g00940 Bathy02g03590
Bathy06g00680 Bathy08g00090 Bathy05g04100 Bathy05g01360 Bathy11g02170 Bathy02g02770 Bathy01g03270 Bathy11g00430 Bathy02g03270 Bathy03g00660 Bathy10g02430 Bathy05g04250 Bathy05g01720 Bathy06g00990 Bathy04g01730 Bathy04g04850 Bathy14g01720 Bathy17g01510 Bathy09g02080 Bathy18g01320 Bathy13g01330 Bathy02g01630 Bathy02g02520 Bathy08g04350 Bathy10g00410
Bathy15g01450 Bathy12g03260 Bathy11g00760 Bathy01g05820 Bathy15g00430 Bathy08g03300 Bathy04g01660 Bathy01g06170 Bathy02g02070 Bathy06g02860 Bathy07g02330 Bathy06g01950 Bathy15g00660 Bathy06g05030 Bathy02g05890 Bathy11g03720 Bathy11g00450 Bathy16g00300 Bathy15g01800 Bathy01g03310 Bathy10g04160 Bathy03g02360 Bathy14g02690 Bathy03g02980 ALG2
Bathy08g01600 Bathy09g03290 Bathy18g00400 Bathy16g02300 Bathy08g04970 Bathy10g01640 Bathy07g03430 Bathy02g01210 Bathy03g05150 Bathy09g00620 Bathy06g03850 Bathy08g00520 Bathy08g01590 Bathy03g05740 Bathy13g02510 Bathy09g00640 Bathy03g00050 Bathy05g00340 Bathy04g04590 Bathy07g00280 Bathy18g00940 Bathy04g02880 Bathy17g01500 Bathy14g00550 Bathy05g04940
Bathy15g00500 Bathy12g03280 Bathy04g01390 Bathy07g02310 Bathy19g00200 Bathy06g03860 Bathy05g04770 Bathy01g05130 Bathy06g01810 Bathy08g03210 Bathy10g01230 Bathy09g03050 Bathy09g01490 Bathy07g03310 Bathy03g01330 Bathy11g02380 Bathy12g02880 Bathy09g02710 Bathy02g05470 Bathy04g02480 Bathy15g00910 Bathy04g04630 Bathy08g00980 Bathy05g04860 Bathy08g00860
Bathy01g04430 Bathy12g00260 Bathy17g01900 Bathy06g04340 Bathy14g00130 Bathy03g04460 Bathy08g04880 Bathy04g04940 Bathy05g01090 Bathy08g01880 Bathy03g05290 Bathy01g04380 Bathy02g02440 Bathy08g00080 Bathy17g00220 Bathy02g03770 Bathy13g02800 Bathy12g00250 Bathy05g00540 Bathy17g01350 Bathy03g00980 Bathy05g00390 Bathy04g00980 Bathy07g01720 Bathy01g00610
Bathy16g01880 Bathy03g04640 Bathy12g01570 Bathy14g02430 Bathy14g00220 Bathy04g02850 Bathy10g03730 Bathy15g00030 Bathy05g03860 Bathy12g02970 Bathy16g00330 Bathy16g00970 Bathy05g01430 Bathy11g00110 Bathy05g01480 Bathy07g03990 Bathy02g05930 Bathy05g04350 Bathy07g02400 Bathy09g02250 Bathy06g02390 Bathy07g03030 Bathy18g01210 Bathy03g03160 Bathy02g01450
Bathy08g04780 Bathy03g00950 Bathy08g03850 PsaI Bathy02g02490 Bathy06g00570 Bathy02g02550 Bathy06g00860 Bathy03g04420 Bathy18g01390 Bathy13g01100 PetB Bathy10g02060 Bathy06g04390 Bathy13g02620 Bathy12g01720 Bathy15g01040 Bathy16g02050 Bathy14g02945 Bathy01g05330 Bathy04g01470 Bathy02g04740 Bathy05g04260 Bathy03g04610 Bathy03g04800
Bathy13g01470 Bathy05g01070 Bathy10g00460 Bathy14g03290 Bathy05g03790 Bathy11g02470 Bathy10g02280 Bathy12g03690 Bathy06g03620 Bathy11g03130 Bathy18g01140 Bathy03g04240 Bathy13g01040 Bathy06g00700 Bathy05g03370 Bathy06g00390 Bathy08g03060 Bathy09g04490 Bathy06g04630 Bathy08g01070 Bathy08g04440 Bathy17g00240 Bathy08g00030 Bathy01g06890 Bathy17g02240
PsbD Bathy09g02290 Bathy05g03500 Bathy02g05190 Bathy07g02650 AtpB Bathy07g03580 Bathy02g03440 Bathy10g01280 Bathy14g02010 Bathy01g04500 Bathy16g01510 Bathy13g00790 Bathy09g00170 Bathy07g02740 Bathy02g02760 Bathy13g02300 Bathy14g00030 Bathy01g01760 Bathy08g03980 Bathy03g04230 Bathy01g00760 Bathy12g00950 Bathy12g03140 Bathy16g01300
Bathy11g02680 Bathy07g02580 Bathy11g01690 Bathy03g01870 Bathy14g00250 Bathy02g00720 Bathy14g01760 Bathy10g03390 Bathy18g01410 Bathy02g06100 Bathy09g04590 Bathy08g04820 Bathy18g00330 Bathy19g00170 Bathy10g01460 Bathy15g01120 Bathy13g01560 Bathy06g02870 Bathy04g01060 Bathy03g02800 PsaJ Bathy03g05020 Bathy03g05440 Bathy10g00620 Bathy10g04180
Bathy04g02190 Bathy09g03710 Bathy01g02100 Bathy14g02470 Bathy14g00310 Bathy08g04450 Bathy01g05730 Bathy14g03240 Bathy04g00210 Bathy10g03710 Bathy02g03580 Bathy06g02770 Bathy15g02290 Bathy11g00160 Bathy05g04850 Bathy18g00410 Bathy11g00990 Bathy07g04700 Bathy13g01980 Bathy11g02370 Bathy03g02790 Bathy05g01190 Bathy01g00830 Bathy15g00930 Bathy18g00120
Bathy16g00760 Bathy04g03560 Bathy12g01490 Bathy10g00610 Bathy06g02830 Bathy06g03320 Bathy06g04470 Bathy02g03990 Bathy03g00080 Bathy15g02600 Bathy15g00820 Bathy09g03080 Bathy11g00980 Bathy03g00550 Bathy01g00470 Bathy11g02010 Bathy02g04240 Bathy02g04600 Bathy03g04160 Bathy08g00830 Bathy05g03880 Bathy18g00710 Bathy02g02510 Bathy03g02100 Bathy17g00160
Bathy14g00140 Bathy12g03300 Bathy01g00670 Bathy19g00590 Bathy03g04520 Bathy08g02390 Bathy19g00650 Bathy11g03380 Bathy04g04960 Bathy02g00820 Bathy12g01710 Bathy02g01120 Rps4 Bathy17g01910 Bathy04g03530 Bathy01g00020 Bathy08g01120 Bathy01g01920 Bathy02g05730 Bathy08g02250 Bathy02g00170 Bathy13g01290 Bathy01g02030 Bathy07g00180 Bathy16g00390
Bathy10g00520 Bathy04g04840 Bathy01g04520 Bathy05g04010 Bathy03g05280 Bathy09g04680 Bathy19g00390 Bathy13g01450 Bathy08g04620 BathyCg00314 Bathy16g01430 Bathy01g03510 Bathy17g01130 cox3 Bathy10g03420 DTB Bathy11g00530 Bathy04g02830 Bathy09g03950 Bathy03g01830 Bathy10g02870 Bathy18g00340 Bathy08g02470 Bathy01g04150 Bathy15g01730
Bathy08g03330 Bathy02g05920 PAP2 Bathy06g04850 Bathy16g00750 Bathy14g00860 nad4 Bathy09g00100 Bathy05g04320 Bathy16g01980 Bathy12g00220 Bathy19g00060 Bathy18g00390 Bathy04g04870 Bathy12g02910 Bathy03g01360 Bathy19g00010 Bathy13g02990 Bathy04g00030 Bathy13g01340 Bathy01g05420 Bathy03g02680 Bathy05g00550 Bathy08g04110 Bathy02g00260
Bathy06g00380 Bathy07g04420 Bathy10g02350 Bathy04g03990 Bathy04g01020 Bathy14g02180 Bathy10g01350 Bathy17g01630 Bathy14g00400 Bathy03g00940 Bathy05g00110 Bathy05g04360 Bathy14g02150 Bathy01g01750 Bathy11g00900 Bathy02g01760 Bathy04g00630 Bathy01g03160

Regulon: Bathy10g00280 targets
Product: hypothetical protein
